Regulon: WALNUT_00017811 targets
Species: Juglans regia
Database: PlantRegMap
Method: promoter scan with the factor's binding motif, no further support

Genes with the motif in their promoter (369):
WALNUT_00000102, WALNUT_00000116, WALNUT_00000186, WALNUT_00000306, WALNUT_00000319, WALNUT_00000383, WALNUT_00000552, WALNUT_00000591, WALNUT_00000609, WALNUT_00000659, WALNUT_00001002, WALNUT_00001026, WALNUT_00001041, WALNUT_00001070, WALNUT_00001085, WALNUT_00001148, WALNUT_00001441, WALNUT_00001445, WALNUT_00001478, WALNUT_00001534, WALNUT_00001805, WALNUT_00002069, WALNUT_00002163, WALNUT_00002168, WALNUT_00002177,
WALNUT_00002210, WALNUT_00002318, WALNUT_00002406, WALNUT_00002416, WALNUT_00002518, WALNUT_00002614, WALNUT_00002626, WALNUT_00002687, WALNUT_00002837, WALNUT_00002897, WALNUT_00002928, WALNUT_00003198, WALNUT_00003313, WALNUT_00003442, WALNUT_00003485, WALNUT_00003611, WALNUT_00003639, WALNUT_00003730, WALNUT_00003865, WALNUT_00003868, WALNUT_00003896, WALNUT_00003947, WALNUT_00004007, WALNUT_00004094, WALNUT_00004170,
WALNUT_00004193, WALNUT_00004426, WALNUT_00004428, WALNUT_00004517, WALNUT_00004611, WALNUT_00004705, WALNUT_00004714, WALNUT_00004764, WALNUT_00004892, WALNUT_00004918, WALNUT_00004948, WALNUT_00004967, WALNUT_00005094, WALNUT_00005095, WALNUT_00005107, WALNUT_00005127, WALNUT_00005132, WALNUT_00005145, WALNUT_00005570, WALNUT_00005668, WALNUT_00005748, WALNUT_00005790, WALNUT_00006086, WALNUT_00006426, WALNUT_00006571,
WALNUT_00006624, WALNUT_00006625, WALNUT_00006762, WALNUT_00006837, WALNUT_00006843, WALNUT_00006977, WALNUT_00007015, WALNUT_00007125, WALNUT_00007255, WALNUT_00007391, WALNUT_00007400, WALNUT_00007410, WALNUT_00007482, WALNUT_00007485, WALNUT_00007510, WALNUT_00007574, WALNUT_00007579, WALNUT_00007590, WALNUT_00007629, WALNUT_00007647, WALNUT_00007987, WALNUT_00008035, WALNUT_00008067, WALNUT_00008092, WALNUT_00008237,
WALNUT_00008295, WALNUT_00008297, WALNUT_00008304, WALNUT_00008358, WALNUT_00008398, WALNUT_00008447, WALNUT_00008553, WALNUT_00008704, WALNUT_00008725, WALNUT_00008802, WALNUT_00008836, WALNUT_00008881, WALNUT_00008897, WALNUT_00009289, WALNUT_00009368, WALNUT_00009409, WALNUT_00009641, WALNUT_00009652, WALNUT_00009694, WALNUT_00009715, WALNUT_00009738, WALNUT_00009794, WALNUT_00009923, WALNUT_00010071, WALNUT_00010141,
WALNUT_00010282, WALNUT_00010665, WALNUT_00010674, WALNUT_00010709, WALNUT_00010711, WALNUT_00010786, WALNUT_00010953, WALNUT_00010991, WALNUT_00011011, WALNUT_00011286, WALNUT_00011344, WALNUT_00011357, WALNUT_00011395, WALNUT_00011459, WALNUT_00011837, WALNUT_00011839, WALNUT_00011888, WALNUT_00011920, WALNUT_00011949, WALNUT_00012074, WALNUT_00012268, WALNUT_00012289, WALNUT_00012486, WALNUT_00012521, WALNUT_00012571,
WALNUT_00012594, WALNUT_00012596, WALNUT_00012698, WALNUT_00012837, WALNUT_00012847, WALNUT_00012850, WALNUT_00012867, WALNUT_00012928, WALNUT_00012960, WALNUT_00013064, WALNUT_00013065, WALNUT_00013100, WALNUT_00013124, WALNUT_00013224, WALNUT_00013249, WALNUT_00013254, WALNUT_00013347, WALNUT_00013394, WALNUT_00013426, WALNUT_00013485, WALNUT_00013521, WALNUT_00013534, WALNUT_00013602, WALNUT_00013906, WALNUT_00013919,
WALNUT_00013963, WALNUT_00014019, WALNUT_00014024, WALNUT_00014137, WALNUT_00014263, WALNUT_00014526, WALNUT_00014530, WALNUT_00014539, WALNUT_00014732, WALNUT_00014843, WALNUT_00015025, WALNUT_00015042, WALNUT_00015079, WALNUT_00015403, WALNUT_00015438, WALNUT_00015553, WALNUT_00015572, WALNUT_00015573, WALNUT_00015768, WALNUT_00015823, WALNUT_00015861, WALNUT_00016208, WALNUT_00016317, WALNUT_00016443, WALNUT_00016479,
WALNUT_00016487, WALNUT_00016528, WALNUT_00016567, WALNUT_00016614, WALNUT_00016643, WALNUT_00016646, WALNUT_00016655, WALNUT_00016676, WALNUT_00016770, WALNUT_00016885, WALNUT_00017073, WALNUT_00017129, WALNUT_00017462, WALNUT_00017477, WALNUT_00017496, WALNUT_00017724, WALNUT_00017761, WALNUT_00018038, WALNUT_00018173, WALNUT_00018249, WALNUT_00018685, WALNUT_00018764, WALNUT_00019018, WALNUT_00019029, WALNUT_00019030,
WALNUT_00019062, WALNUT_00019093, WALNUT_00019378, WALNUT_00019455, WALNUT_00019521, WALNUT_00019562, WALNUT_00019581, WALNUT_00019600, WALNUT_00019750, WALNUT_00019819, WALNUT_00019820, WALNUT_00019881, WALNUT_00019907, WALNUT_00020140, WALNUT_00020159, WALNUT_00020236, WALNUT_00020262, WALNUT_00020282, WALNUT_00020477, WALNUT_00020631, WALNUT_00020710, WALNUT_00020769, WALNUT_00020844, WALNUT_00020936, WALNUT_00021043,
WALNUT_00021222, WALNUT_00021324, WALNUT_00021422, WALNUT_00021627, WALNUT_00021705, WALNUT_00021817, WALNUT_00022069, WALNUT_00022179, WALNUT_00022480, WALNUT_00022633, WALNUT_00022854, WALNUT_00022873, WALNUT_00022887, WALNUT_00022984, WALNUT_00023006, WALNUT_00023046, WALNUT_00023047, WALNUT_00023093, WALNUT_00023169, WALNUT_00023222, WALNUT_00023270, WALNUT_00023509, WALNUT_00023565, WALNUT_00023578, WALNUT_00023687,
WALNUT_00023710, WALNUT_00023841, WALNUT_00023857, WALNUT_00023981, WALNUT_00024015, WALNUT_00024108, WALNUT_00024156, WALNUT_00024164, WALNUT_00024166, WALNUT_00024208, WALNUT_00024268, WALNUT_00024318, WALNUT_00024658, WALNUT_00024714, WALNUT_00024716, WALNUT_00024733, WALNUT_00024856, WALNUT_00024928, WALNUT_00025075, WALNUT_00025081, WALNUT_00025097, WALNUT_00025128, WALNUT_00025222, WALNUT_00025379, WALNUT_00025428,
WALNUT_00025463, WALNUT_00025515, WALNUT_00025517, WALNUT_00025662, WALNUT_00025726, WALNUT_00025741, WALNUT_00025764, WALNUT_00025785, WALNUT_00025915, WALNUT_00025932, WALNUT_00026120, WALNUT_00026182, WALNUT_00026234, WALNUT_00026407, WALNUT_00026440, WALNUT_00026472, WALNUT_00026577, WALNUT_00026589, WALNUT_00026676, WALNUT_00026706, WALNUT_00026708, WALNUT_00026738, WALNUT_00026801, WALNUT_00026866, WALNUT_00026909,
WALNUT_00026920, WALNUT_00027035, WALNUT_00027169, WALNUT_00027181, WALNUT_00027274, WALNUT_00027313, WALNUT_00027530, WALNUT_00027734, WALNUT_00027735, WALNUT_00027780, WALNUT_00027823, WALNUT_00028146, WALNUT_00028267, WALNUT_00028268, WALNUT_00028760, WALNUT_00028817, WALNUT_00029082, WALNUT_00029117, WALNUT_00029266, WALNUT_00029289, WALNUT_00029794, WALNUT_00029825, WALNUT_00029904, WALNUT_00030026, WALNUT_00030042,
WALNUT_00030056, WALNUT_00030283, WALNUT_00030447, WALNUT_00030695, WALNUT_00030775, WALNUT_00030828, WALNUT_00030970, WALNUT_00031080, WALNUT_00031081, WALNUT_00031221, WALNUT_00031279, WALNUT_00031347, WALNUT_00031376, WALNUT_00031380, WALNUT_00031736, WALNUT_00031817, WALNUT_00032010, WALNUT_00032022, WALNUT_00032344
